Organism: Glycine max
Source: MapMan bin assignment (MapMan store resource 533)

Genes assigned to this bin (4):
LOC100779885 LOC547521 LOC100790224 LOC100820622

MapMan bin: Nucleotide metabolism > deoxynucleotides > biosynthesis > ribonucleoside-diphosphate reductase heterodimer > small subunit
Identifier: 6.3.1.1.2
Parent bin: Nucleotide metabolism > deoxynucleotides > biosynthesis > ribonucleoside-diphosphate reductase heterodimer
